FAD biosynthesis in Planococcus koreensis

Class: Cofactor biosynthesis. Proteins placed by automatic annotation (unreviewed entries).

Sub-pathway: FAD from FMN
Step 1 of 1: FAD synthase (EC 2.7.7.2); riboflavin kinase (EC 2.7.1.26). Genes: HNQ44_000312 (A0A7W8CNV4)
  FMN + ATP + H(+) = FAD + diphosphate [RHEA:17237]
  riboflavin + ATP = FMN + ADP + H(+) [RHEA:14357]
